Riboflavin biosynthesis in Dendrothele bispora CBS 962.96

Class: Cofactor biosynthesis. Proteins placed by automatic annotation (unreviewed entries).

Sub-pathway: 2-hydroxy-3-oxobutyl phosphate from D-ribulose 5-phosphate
Step 1 of 1: 3,4-dihydroxy-2-butanone-4-phosphate synthase (EC 4.1.99.12). Genes: K435DRAFT_786341 (A0A4S8KR95), K435DRAFT_906472 (A0A4S8LS57), K435DRAFT_690178 (A0A4V4HCG8)
  D-ribulose 5-phosphate = (2S)-2-hydroxy-3-oxobutyl phosphate + formate + H(+) [RHEA:18457]

Sub-pathway: riboflavin from 2-hydroxy-3-oxobutyl phosphate and 5-amino-6-(D-ribitylamino)uracil
Step 1 of 2: 6,7-dimethyl-8-ribityllumazine synthase (EC 2.5.1.78). Genes: K435DRAFT_772173 (A0A4S8MWQ3)
  (2S)-2-hydroxy-3-oxobutyl phosphate + 5-amino-6-(D-ribitylamino)uracil = 6,7-dimethyl-8-(1-D-ribityl)lumazine + phosphate + 2 H2O + H(+) [RHEA:26152]

Not placed at a step:
Other members. Genes: K435DRAFT_930379 (A0A4S8L4S2), K435DRAFT_819148 (A0A4S8M704)
